A KEGG organism pathway
Organism: Sulfurifustis variabilis (Prokaryotes > Bacteria > other Gammaproteobacteria > Sulfurifustis)
Projected from a reference pathway through KEGG orthologs, so not all of it need apply to this organism.

Reaction sequence 1 (genes listed for only part of it)
1) D-Glucose 1-phosphate => dTDP-glucose. dTTP + D-Glucose 1-phosphate <=> Diphosphate + dTDP-glucose (R02328, EC 2.7.7.24). Catalysed by glucose-1-phosphate thymidylyltransferase: SVA_2056.
2) dTDP-glucose => dTDP-4-oxo-6-deoxy-D-glucose. dTDP-glucose <=> dTDP-4-oxo-6-deoxy-D-glucose + H2O (R06513, EC 4.2.1.46). Catalysed by dTDP-glucose 4,6-dehydratase: SVA_2057.
3) dTDP-4-oxo-6-deoxy-D-glucose <=> dTDP-4-dehydro-beta-L-rhamnose (R06514, EC 5.1.3.13). Catalysed by dTDP-4-dehydrorhamnose 3,5-epimerase: SVA_1518.
4) dTDP-4-dehydro-beta-L-rhamnose => dTDP-L-rhamnose. Reaction R02777. No gene is listed for this step.

Further reactions
* D-Glucose 1-phosphate <=> D-Glucose 6-phosphate (R08639, EC 5.4.2.2). Catalysed by phosphoglucomutase: SVA_3192; phosphomannomutase / phosphoglucomutase: SVA_2514.
* 1D-myo-Inositol 3-phosphate => myo-Inositol. 1D-myo-Inositol 3-phosphate + H2O <=> myo-Inositol + Orthophosphate (R01187, EC 3.1.3.25). Catalysed by myo-inositol-1(or 4)-monophosphatase: SVA_1568, SVA_3486.
* D-Glucose => D-Glucose 6-phosphate. ATP + D-Glucose <=> ADP + D-Glucose 6-phosphate (R00299, EC 2.7.1.2). Catalysed by glucokinase: SVA_2124.

This pathway is Streptomycin biosynthesis - Sulfurifustis variabilis.
KEGG pathway sva00521
Class: Metabolism > Biosynthesis of other secondary metabolites
